Organism: Pseudoloma neurophilia. Proteins placed by automatic annotation (unreviewed entries).

Other members. Genes: M153_12929000824 (A0A0R0LRD0), M153_13007000821 (A0A0R0LRG3), M153_2740000635 (A0A0R0M1A5)

Pathway: phosphatidylethanolamine biosynthesis (phospholipid metabolism) in Pseudoloma neurophilia.
